Target: Adra2a
Organism: Mus musculus (translated from human by orthology)
Identifier: Q01338
Protein name: Alpha-2A adrenergic receptor

Regulation collected from pathway and interaction resources:
Grk2 (G protein-coupled receptor kinase 2) inhibits Adra2a [HPRD, HPRD-phos, PhosphoPoint, PhosphoSite, SIGNOR, phosphoELM; PMID 19651622, 7876239]
Agt acts on Adra2a [CellTalkDB, Reactome; PMID 32196115]
Anxa1 (Annexin A1) acts on Adra2a [CellTalkDB, Reactome; PMID 32196115]
Apln (Apelin) acts on Adra2a [CellTalkDB, Reactome; PMID 32196115]
App (Amyloid-beta precursor protein) acts on Adra2a [CellTalkDB, Reactome; PMID 32196115]
C3 (Complement C3) acts on Adra2a [CellTalkDB, Reactome; PMID 32196115]
C5 (Complement C5) acts on Adra2a [CellTalkDB, Reactome; PMID 32196115]
Ccl19 (C-C motif chemokine 19) acts on Adra2a [CellTalkDB, Reactome; PMID 32196115]
Ccl20 (C-C motif chemokine 20) acts on Adra2a [CellTalkDB, Reactome; PMID 32196115]
Ccl21a (C-C motif chemokine 21a) acts on Adra2a [CellTalkDB, Reactome; PMID 32196115]
Ccl21b (C-C motif chemokine 21b) acts on Adra2a [CellTalkDB, Reactome; PMID 32196115]
Ccl25 (C-C motif chemokine 25) acts on Adra2a [CellTalkDB, Reactome; PMID 32196115]
Ccl27 (C-C motif chemokine 27) acts on Adra2a [CellTalkDB, Reactome; PMID 32196115]
Ccl27a acts on Adra2a [CellTalkDB, Reactome; PMID 32196115]
Ccl28 (C-C motif chemokine 28) acts on Adra2a [CellTalkDB, Reactome; PMID 32196115]
Cort (Cortistatin) acts on Adra2a [CellTalkDB, Reactome; PMID 32196115]
Cxcl1 (Growth-regulated alpha protein) acts on Adra2a [CellTalkDB, Reactome; PMID 32196115]
Cxcl10 (C-X-C motif chemokine 10) acts on Adra2a [CellTalkDB, Reactome; PMID 32196115]
Cxcl12 (Stromal cell-derived factor 1) acts on Adra2a [CellTalkDB, Reactome; PMID 32196115]
Cxcl13 (C-X-C motif chemokine 13) acts on Adra2a [CellTalkDB, Reactome; PMID 32196115]
Cxcl16 (C-X-C motif chemokine 16) acts on Adra2a [CellTalkDB, Reactome; PMID 32196115]
Cxcl2 (C-X-C motif chemokine 2) acts on Adra2a [CellTalkDB, Reactome; PMID 32196115]
Cxcl5 (C-X-C motif chemokine 5) acts on Adra2a [CellTalkDB, Reactome; PMID 32196115]
Cxcl9 (C-X-C motif chemokine 9) acts on Adra2a [CellTalkDB, Reactome; PMID 32196115]
Gal (Galanin peptides) acts on Adra2a [CellTalkDB, Reactome; PMID 32196115]
Gnai2 (Guanine nucleotide-binding protein G(i) subunit alpha-2) acts on Adra2a [CellTalkDB, EMBRACE, Fantom5, HPRD, Ramilowski2015, connectomeDB2020, iTALK; PMID 7887906]
Hebp1 acts on Adra2a [CellTalkDB, Reactome; PMID 32196115]
Insl5 (Insulin-like peptide INSL5) acts on Adra2a [CellTalkDB, Reactome; PMID 32196115]
Kng1 (Kininogen-1) acts on Adra2a [CellTalkDB, Reactome; PMID 32196115]
Kng2 acts on Adra2a [CellTalkDB, Reactome; PMID 32196115]
Nms (Neuromedin-S) acts on Adra2a [CellTalkDB, Reactome; PMID 32196115]
Nmu (Neuromedin-U) acts on Adra2a [CellTalkDB, Reactome; PMID 32196115]
Npy (Pro-neuropeptide Y) acts on Adra2a [CellTalkDB, Reactome; PMID 32196115]
Pdyn acts on Adra2a [CellTalkDB, Reactome; PMID 32196115]
Penk (Proenkephalin-A) acts on Adra2a [CellTalkDB, Reactome; PMID 32196115]
Pf4 (Platelet factor 4) acts on Adra2a [CellTalkDB, Reactome; PMID 32196115]
Pmch (Pro-MCH) acts on Adra2a [CellTalkDB, Reactome; PMID 32196115]
Pnoc (Prepronociceptin) acts on Adra2a [CellTalkDB, Reactome; PMID 32196115]
Pomc (Pro-opiomelanocortin) acts on Adra2a [CellTalkDB, Reactome; PMID 32196115]
Ppbp acts on Adra2a [CellTalkDB, Reactome; PMID 32196115]
Ppy (Pancreatic polypeptide prohormone) acts on Adra2a [CellTalkDB, Reactome; PMID 32196115]
Prkca acts on Adra2a [HPRD, NetworKIN, PhosphoSite, phosphoELM; PMID 17570479]
Prkcd (Protein kinase C delta type) activates Adra2a [HPRD, PhosphoPoint, PhosphoSite, SIGNOR, iPTMnet, phosphoELM; PMID 11732925]
Pyy acts on Adra2a [CellTalkDB, Reactome; PMID 32196115]
Rln3 (Relaxin-3) acts on Adra2a [CellTalkDB, Reactome; PMID 32196115]
Saa1 (Serum amyloid A-1 protein) acts on Adra2a [CellTalkDB, Reactome; PMID 32196115]
Saa2 (Serum amyloid A-2 protein) acts on Adra2a [CellTalkDB, Reactome; PMID 32196115]
Saa3 (Serum amyloid A-3 protein) acts on Adra2a [CellTalkDB, Reactome; PMID 32196115]
Sst (Somatostatin) acts on Adra2a [CellTalkDB, Reactome; PMID 32196115]
Signalling regulators without a cited paper, each acts on Adra2a: Ccl9 [Reactome]; Prkcb, Prkce, Prkcg [HPRD, PhosphoSite, phosphoELM]
Signalling regulators without a cited paper, each activates Adra2a: Dbh [HPMR, Wang]; Elane [Cui2007, Wang]
Ar (Androgen receptor) regulates transcription of Adra2a [HTRIdb; PMID 20610535]
Phosphorylation at Ser247 by Prkcd [HPRD, PhosphoSite, SIGNOR, phosphoELM; PMID 11732925]; Prkca [HPRD, PhosphoSite, phosphoELM]; Prkcb [HPRD, PhosphoSite, phosphoELM]; Prkcg [HPRD, PhosphoSite, phosphoELM]; Prkce [HPRD, PhosphoSite, phosphoELM]
Phosphorylation at Ser311 by Grk2 [HPRD, PhosphoSite, SIGNOR, phosphoELM; PMID 7876239]
Phosphorylation at Ser312 by Grk2 [HPRD, PhosphoSite, SIGNOR, phosphoELM; PMID 7876239]
Phosphorylation at Ser313 by Grk2 [HPRD, PhosphoSite, SIGNOR, phosphoELM; PMID 7876239]
Phosphorylation at Ser314 by Grk2 [HPRD, PhosphoSite, SIGNOR, phosphoELM; PMID 19651622, 7876239]
Binding partners, no direction known: Eif2b1 [HPRD, InnateDB; PMID 9235896]